A KEGG organism pathway
Organism: Stieleria magnilauensis (Prokaryotes > Bacteria > Planctomycetota > Stieleria)
The steps and any description are KEGG's general ones. This genome's genes are matched to them by orthology.
Only part of this genome's gene assignments is listed here.

[Reaction sequence 1]
1) D-Fructose 6-phosphate <=> D-Mannose 6-phosphate. D-Mannose 6-phosphate <=> D-Fructose 6-phosphate (R00772, EC 5.3.1.8). Catalysed by mannose-6-phosphate isomerase: yvyI (TBK1r_24140).
2) D-Mannose 6-phosphate <=> D-Mannose 1-phosphate (R01818, EC 5.4.2.8). Catalysed by phosphomannomutase: glmM (TBK1r_57590).
3) D-Mannose 1-phosphate => GDP-mannose. GTP + D-Mannose 1-phosphate <=> Diphosphate + GDP-mannose (R00885, EC 2.7.7.13). Catalysed by mannose-1-phosphate guanylyltransferase: manC (TBK1r_67570).

[Reaction sequence 2]
1) GDP-mannose => GDP-4-dehydro-6-deoxy-D-mannose. GDP-mannose <=> GDP-4-dehydro-6-deoxy-D-mannose + H2O (R00888, EC 4.2.1.47). Catalysed by GDPmannose 4,6-dehydratase: gmd_1 (TBK1r_03920), gmd_2 (TBK1r_19430), gmd_3 (TBK1r_35790).
2) GDP-4-dehydro-6-deoxy-D-mannose => GDP-L-fucose. GDP-L-fucose + NADP+ <=> GDP-4-dehydro-6-deoxy-D-mannose + NADPH + H+ (R05692, EC 1.1.1.271). Catalysed by GDP-L-fucose synthase: fcl (TBK1r_03910).

[Further reactions]
* D-Fructose => D-Fructose 6-phosphate. ATP + D-Fructose <=> ADP + D-Fructose 6-phosphate (R00760, EC 2.7.1.4). Catalysed by fructokinase: iolC_2 (TBK1r_40210).
* D-Fructose 6-phosphate => D-Fructose 1,6-bisphosphate. ATP + D-Fructose 6-phosphate <=> ADP + D-Fructose 1,6-bisphosphate (R00756, EC 2.7.1.11). Catalysed by ATP-dependent phosphofructokinase / diphosphate-dependent phosphofructokinase: pfp_2 (TBK1r_33390), pfkA1 (TBK1r_67640).
* D-Fructose 6-phosphate <=> D-Fructose 1,6-bisphosphate. Diphosphate + D-Fructose 6-phosphate <=> Orthophosphate + D-Fructose 1,6-bisphosphate (R00764, EC 2.7.1.90). Catalysed by diphosphate-dependent phosphofructokinase: pfp_1 (TBK1r_02120); ATP-dependent phosphofructokinase / diphosphate-dependent phosphofructokinase: pfp_2, pfkA1.
* D-Fructose 1,6-bisphosphate <=> D-Glyceraldehyde 3-phosphate. D-Fructose 1,6-bisphosphate <=> Glycerone phosphate + D-Glyceraldehyde 3-phosphate (R01068, EC 4.1.2.13). Catalysed by fructose-bisphosphate aldolase, class II: fda (TBK1r_66640); fructose-bisphosphate aldolase, class I: fbaB (TBK1r_00340).
* D-Fructose 1-phosphate <=> Glycerone phosphate + D-Glyceraldehyde (R02568, EC 4.1.2.13). Catalysed by fructose-bisphosphate aldolase, class II: fda; fructose-bisphosphate aldolase, class I: fbaB.
* 2-(alpha-D-Mannosyl)-3-phosphoglycerate => 2-O-(alpha-D-Mannosyl)-D-glycerate. 2-(alpha-D-Mannosyl)-3-phosphoglycerate + H2O <=> 2-O-(alpha-D-Mannosyl)-D-glycerate + Orthophosphate (R05790, EC 3.1.3.70). Catalysed by mannosyl-3-phosphoglycerate phosphatase: gpgP (TBK1r_05100).
* Fructan => D-Fructose. Fructan(n+1) + H2O <=> D-Fructose + Fructan(n) (R00879, EC 3.2.1.80). Catalysed by fructan beta-fructosidase: sacC (TBK1r_40200).
* L-Rhamnose <=> L-Rhamnulose (R02437, EC 5.3.1.14). Catalysed by L-rhamnose isomerase: rhaA (TBK1r_05420).
* L-Rhamnulose => L-Rhamnulose 1-phosphate. ATP + L-Rhamnulose <=> ADP + L-Rhamnulose 1-phosphate (R03014, EC 2.7.1.5). Catalysed by rhamnulokinase: rhaB (TBK1r_57160).
* alpha-D-Glucose <=> D-Fructose (R00878, EC 5.3.1.5). Catalysed by xylose isomerase: xylA (TBK1r_71380).
* L-Fucose <=> L-Fuculose (R03163, EC 5.3.1.25, 5.3.1.3). Catalysed by L-fucose/D-arabinose isomerase: fucI (TBK1r_62730).
* L-Fuculose 1-phosphate => (S)-Lactaldehyde + Glycerone phosphate. L-Fuculose 1-phosphate <=> Glycerone phosphate + (S)-Lactaldehyde (R02262, EC 4.1.2.17). Catalysed by L-fuculose-phosphate aldolase: mtnB (TBK1r_30910).
* D-Allose 6-phosphate <=> D-Allulose 6-phosphate (R09030, EC 5.3.1.6). Catalysed by ribose 5-phosphate isomerase B: rpiB_1 (TBK1r_65370), rpiB_2 (TBK1r_66720).
* Mannitol <=> D-Fructose. Mannitol + NAD+ <=> D-Fructose + NADH + H+ (R00868, EC 1.1.1.67). Catalysed by mannitol 2-dehydrogenase: mtlK (TBK1r_36630).
* D-Mannitol 1-phosphate <=> Mannitol. D-Mannitol 1-phosphate + H2O <=> Mannitol + Orthophosphate (R02167, EC 3.1.3.22). Catalysed by mannitol-1-/sugar-/sorbitol-6-/2-deoxyglucose-6-phosphatase: yniC (TBK1r_52440).

The pathway described above: Fructose and mannose metabolism - Stieleria magnilauensis
KEGG pathway smae00051
Class: Metabolism > Carbohydrate metabolism

[Modules complete in this genome]
* GDP-L-Fuc biosynthesis, GDP-Man => GDP-L-Fuc (M01016)
* GDP-Man biosynthesis, Fru-6P => GDP-Man (M01000)
